Fatty Acid Degradation in Oligotropha carboxidovorans OM5
Subsystem of EMBL GEMs Oligotropha carboxidovorans OM5, a genome-scale metabolic model of Oligotropha carboxidovorans OM5. It holds 3 reactions and 4 genes.
The model file names no subsystems; reactions are grouped by the subsystem or pathway that their identifiers have in BiGG, VMH, KEGG or MetaCyc, so a group may be only a fragment of its pathway.

1. Acyl-CoA dehydrogenase (butanoyl-CoA), EC 1.3.99.2
   Crotonoyl-CoA + H+ + NADH -> Butanoyl-CoA + NAD+  (cytosol)
   Genes: WP_012563213.1

2. Acyl-CoA dehydrogenase (hexanoyl-CoA), EC 1.3.1.44
   H+ + Trans-Hex-2-enoyl-CoA + NADH -> Hexanoyl-CoA (n-C6:0CoA) + NAD+  (cytosol)
   Genes: WP_012562382.1 or WP_012563213.1

3. Fatty acid  CoA ligase  tetradecanoate
   ATP + CoA + Tetradecanoate (n-C14:0) -> AMP + Diphosphate + Tetradecanoyl-CoA (n-C14:0CoA)  (cytosol)
   Genes: WP_012562467.1 or WP_012563915.1